IMP biosynthesis via de novo pathway in Anaerobium acetethylicum

Class: Purine metabolism. Proteins placed by automatic annotation (unreviewed entries).

Sub-pathway: IMP from 5-formamido-1-(5-phospho-D-ribosyl)imidazole-4-carboxamide
Step 1 of 1: IMP cyclohydrolase (EC 3.5.4.10); phosphoribosylaminoimidazolecarboxamide formyltransferase (EC 2.1.2.3). Genes: purH (SAMN05421730_100519, A0A1D3TRX3)
  IMP + H2O = 5-formamido-1-(5-phospho-D-ribosyl)imidazole-4-carboxamide [RHEA:18445]
  (6R)-10-formyltetrahydrofolate + 5-amino-1-(5-phospho-beta-D-ribosyl)imidazole-4-carboxamide = 5-formamido-1-(5-phospho-D-ribosyl)imidazole-4-carboxamide + (6S)-5,6,7,8-tetrahydrofolate [RHEA:22192]

Sub-pathway: N(1)-(5-phospho-D-ribosyl)glycinamide from 5-phospho-alpha-D-ribose 1-diphosphate
Step 1 of 2: amidophosphoribosyltransferase (EC 2.4.2.14). Genes: purF (SAMN05421730_100534, A0A1D3TRV8), SAMN05421730_101272 (A0A1D3TUF6)
  5-phospho-beta-D-ribosylamine + L-glutamate + diphosphate = 5-phospho-alpha-D-ribose 1-diphosphate + L-glutamine + H2O [RHEA:14905]
Step 2 of 2: phosphoribosylamine--glycine ligase (EC 6.3.4.13). Genes: purD (SAMN05421730_1003114, A0A1D3TQV5)
  5-phospho-beta-D-ribosylamine + glycine + ATP = N(1)-(5-phospho-beta-D-ribosyl)glycinamide + ADP + phosphate + H(+) [RHEA:17453]

Sub-pathway: N(2)-formyl-N(1)-(5-phospho-D-ribosyl)glycinamide from N(1)-(5-phospho-D-ribosyl)glycinamide (10-formyl THF route)
Step 1 of 1: phosphoribosylglycinamide formyltransferase 1 (EC 2.1.2.2). Genes: purN (SAMN05421730_1003115, A0A1D3TQT2)
  N(1)-(5-phospho-beta-D-ribosyl)glycinamide + (6R)-10-formyltetrahydrofolate = N(2)-formyl-N(1)-(5-phospho-beta-D-ribosyl)glycinamide + (6S)-5,6,7,8-tetrahydrofolate + H(+) [RHEA:15053]

Sub-pathway: 5-amino-1-(5-phospho-D-ribosyl)imidazole from N(2)-formyl-N(1)-(5-phospho-D-ribosyl)glycinamide
Step 2 of 2: phosphoribosylformylglycinamidine cyclo-ligase (EC 6.3.3.1). Genes: purM (SAMN05421730_1003116, A0A1D3TQV1)
  2-formamido-N(1)-(5-O-phospho-beta-D-ribosyl)acetamidine + ATP = 5-amino-1-(5-phospho-beta-D-ribosyl)imidazole + ADP + phosphate + H(+) [RHEA:23032]

Sub-pathway: 5-amino-1-(5-phospho-D-ribosyl)imidazole-4-carboxylate from 5-amino-1-(5-phospho-D-ribosyl)imidazole (N5-CAIR route)
Step 1 of 2: 5-(carboxyamino)imidazole ribonucleotide synthase (EC 6.3.4.18). Genes: purK (SAMN05421730_1003118, A0A1D3TQV3)
  5-amino-1-(5-phospho-beta-D-ribosyl)imidazole + hydrogencarbonate + ATP = 5-carboxyamino-1-(5-phospho-D-ribosyl)imidazole + ADP + phosphate + 2 H(+) [RHEA:19317]
Step 2 of 2: 5-(carboxyamino)imidazole ribonucleotide mutase (EC 5.4.99.18). Genes: purE (SAMN05421730_1003117, A0A1D3TQW2)
  5-carboxyamino-1-(5-phospho-D-ribosyl)imidazole + H(+) = 5-amino-1-(5-phospho-D-ribosyl)imidazole-4-carboxylate [RHEA:13193]

Sub-pathway: 5-amino-1-(5-phospho-D-ribosyl)imidazole-4-carboxamide from 5-amino-1-(5-phospho-D-ribosyl)imidazole-4-carboxylate
Step 1 of 2: phosphoribosylaminoimidazolesuccinocarboxamide synthase (EC 6.3.2.6). Genes: purC (SAMN05421730_100533, A0A1D3TRU7)
  5-amino-1-(5-phospho-D-ribosyl)imidazole-4-carboxylate + L-aspartate + ATP = (2S)-2-[5-amino-1-(5-phospho-beta-D-ribosyl)imidazole-4-carboxamido]succinate + ADP + phosphate + 2 H(+) [RHEA:22628]
Step 2 of 2: adenylosuccinate lyase (EC 4.3.2.2). Genes: SAMN05421730_100535 (A0A1D3TRT6)
  (2S)-2-[5-amino-1-(5-phospho-beta-D-ribosyl)imidazole-4-carboxamido]succinate = 5-amino-1-(5-phospho-beta-D-ribosyl)imidazole-4-carboxamide + fumarate [RHEA:23920]
  N(6)-(1,2-dicarboxyethyl)-AMP = fumarate + AMP [RHEA:16853]
